Organism: Neolecta irregularis DAH-3. Proteins placed by automatic annotation (unreviewed entries).

Sub-pathway: acetoacetyl-CoA from succinyl-CoA
Step 1 of 1: 3-oxoacid CoA-transferase (EC 2.8.3.5). Genes: NEOLI_000939 (A0A1U7LJI2)
  a 3-oxo acid + succinyl-CoA = a 3-oxoacyl-CoA + succinate [RHEA:24564]

Pathway: succinyl-CoA degradation (ketone metabolism) in Neolecta irregularis DAH-3.
